Organism: Musa balbisiana
Source: MbalbisianaCyc enzyme list, placed on PMN pathways by enzyme name (computationally predicted pathway/genome database)

Reaction steps:
1. L-tryptophan + H+ => tryptamine + CO2 (EC 4.1.1.28, 4.1.1.105)
   enzyme: L-tryptophan decarboxylase, encoded by ITC1587_BCHR9_G28269
2. tryptamine + H2O + dioxygen => ammonium + (indol-3-yl)acetaldehyde + hydrogen peroxide (EC 1.4.3.4)
   no enzyme is linked to this step in the database
3. (indol-3-yl)acetaldehyde + dioxygen + H2O => H+ + (indol-3-yl)acetate + hydrogen peroxide (EC 1.2.3.7)
   enzyme: (indol-3-yl)acetaldehyde:oxygen oxidoreductase, encoded by ITC1587_BCHR9_G25932, ITC1587_BCHR9_G25931

Genes (3): ITC1587_BCHR9_G28269, ITC1587_BCHR9_G25932, ITC1587_BCHR9_G25931

Pathway name: L-tryptophan degradation VI (via tryptamine)

Identifier: PWY-3181
Pathway class: Alkaloid Biosynthesis; Nitrogen-Containing Secondary Compound Biosynthesis; L-tryptophan Degradation
Linked pathways: tryptamine -> tryptamine + secologanin <=> 3-α(S)-strictosidine + H2O
Evidence in the reference record: experimental
References: PMID 4036551

Summary (from the reference record of this pathway):
Tryptamine is an important molecule in eukaryotes. In mammals, tryptamine is an endogenous neuroactive metabolite of tryptophan, with behavioral, physiological and pharmacological effects [PMID 8098507]. In plants, tryptamine is a merging point of primary and secondary metabolism. Tryptamine, which is derived from tryptophan by the action of tryptophan decarboxylase, provides the indole unit of monoterpenoid-indole and derived alkaloids, many of which are psychoactive [PMID 8868227, 9490777]. Tryptophan decarboxylase has been cloned from Catharanthus roseus, and overexpressed in Nicotiana tabacum; it resulted in high tryptamine levels, and resistance to whitefly [PMID 12228625]. The pathway is widely spread in plants and fungi [PMID 8868227], but little information is available about tryptamine in bacterial metabolism. Mitoma and Udenfriend [PMID 14423022] have demonstrated that strains of Streptococcus faecalis possess tryptophan decarboxylase activity, transforming tryptophan to tryptamine. However, since their enzyme preparation also had tyrosine and phenylalanine decarboxylase activity, and taking into account the very high Km that enzyme had for tryptophan (13 mM), they were not sure whether tryptophan decarboxylation in that organism was a result of a distinct enzyme or an activity of aromatic L-amino acid decarboxylase (EC 4.1.1.28). Perley and Stowe [PMID 4960870] demonstrated production of tryptamine from tryptophan by Bacillus cereus strain KVT. The enzyme required pyridoxal phosphate as a cofactor, and had an optimum pH of 8.0. Buki et al [PMID 4036551] isolated and partially purified a tryptophan decarboxylase from another Bacillus strain. Nakazawa et al detected an aromatic L-amino acid decarboxylase in several bacterial species, which was highly active against tryptophan, forming tryptamine [PMID 4441405]. The highest activity was detected in several Micrococcus species. The carboxylase was produced constitutively, but was repressed by high concentrations of tryptamine. It has been suggested that the soil bacterium Azospirillum brasilense, which lives in association with the roots of grasses and cereals, possesses a pathway for the production of IAA from tryptophan via tryptamine [PMID 11129057]. The organism was able to convert tryptamine, which was added to the growth medium, to IAA, but no enzyme has been identified.
